CTP biosynthesis via de novo pathway in Paralteromonas sediminis

Class: Pyrimidine metabolism. Proteins placed by automatic annotation (unreviewed entries).

Sub-pathway: UDP from UMP (UMPK route)
Step 1 of 1: UMP kinase (EC 2.7.4.22). Genes: pyrH (DRW07_02855, A0A3N5Y5J0)
  UMP + ATP = UDP + ADP [RHEA:24400]

Sub-pathway: CTP from UDP
Step 2 of 2: CTP synthase (glutamine hydrolyzing) (EC 6.3.4.2). Genes: pyrG (DRW07_02345, A0A3N5YA15)
  UTP + L-glutamine + ATP + H2O = CTP + L-glutamate + ADP + phosphate + 2 H(+) [RHEA:26426]
  L-glutamine + H2O = L-glutamate + NH4(+) [RHEA:15889]
  UTP + NH4(+) + ATP = CTP + ADP + phosphate + 2 H(+) [RHEA:16597]
